L-threonine biosynthesis in Hymenobacter sediminicola

Class: Amino-acid biosynthesis. Proteins placed by automatic annotation (unreviewed entries).

Sub-pathway: L-threonine from L-aspartate
Step 1 of 5: aspartate kinase (EC 2.7.2.4). Genes: H4317_10460 (A0A7G7W2M8), H4317_12950 (A0A7G7W3Y6)
  L-aspartate + ATP = 4-phospho-L-aspartate + ADP [RHEA:23776]
Step 2 of 5: aspartate-semialdehyde dehydrogenase (EC 1.2.1.11). Genes: asd (H4317_16890, A0A7G7W612)
  L-aspartate 4-semialdehyde + phosphate + NADP(+) = 4-phospho-L-aspartate + NADPH + H(+) [RHEA:24284]
Step 3 of 5: homoserine dehydrogenase (EC 1.1.1.3). Genes: H4317_12150 (A0A7G7W3J0)
  L-homoserine + NADP(+) = L-aspartate 4-semialdehyde + NADPH + H(+) [RHEA:15761]
